One subsystem of Aeromonas_bestiarum_S6_bc6_testmultiplegenomes (TheMEMOLab/SalmonMicrobialGenomeAtlas_SMGA), a genome-scale metabolic model of Aeromonas bestiarum: 8 reactions and 5 genes.
The model file names no subsystems; reactions are grouped by the subsystem or pathway that their identifiers have in BiGG, VMH, KEGG or MetaCyc, so a group may be only a fragment of its pathway.

1. ATP thiamine phosphotransferase, EC 2.7.1.89
   ATP + Thiamin -> H+ + ADP + Thiamin monophosphate  (cytosol)
   Genes: Aeromonas_bestiarum_S6_bc6__testmultiplegenomes.RAST.CDS.1630

2. ATP thiamin phosphate phosphotransferase, EC 2.7.4.16
   ATP + H+ + Thiamin monophosphate -> ADP + Thiamine diphosphate  (cytosol)
   Genes: Aeromonas_bestiarum_S6_bc6__testmultiplegenomes.RAST.CDS.4641

3. ATP 4 amino 5 hydroxymethyl 2 methylpyrimidine 5 phosphotransferase, EC 2.7.1.49
   ATP + 4-Amino-5-hydroxymethyl-2-methylpyrimidine -> H+ + ADP + 4-Amino-2-methyl-5-phosphomethylpyrimidine  (cytosol)
   Genes: Aeromonas_bestiarum_S6_bc6__testmultiplegenomes.RAST.CDS.4010

4. ATP 4 amino 2 methyl 5 phosphomethylpyrimidine phosphotransferase, EC 2.7.4.7
   ATP + H+ + 4-Amino-2-methyl-5-phosphomethylpyrimidine -> ADP + 2-Methyl-4-amino-5-hydroxymethylpyrimidine diphosphate  (cytosol)
   Genes: Aeromonas_bestiarum_S6_bc6__testmultiplegenomes.RAST.CDS.4010

5. 2 methyl 4 amino 5 hydroxymethylpyrimidine diphosphate 4 methyl 5 2 phosphoethyl thiazole 2 methyl 4 aminopyridine 5 methenyltransferase, EC 2.5.1.3
   4-Methyl-5-(2-phosphoethyl)-thiazole + 2-Methyl-4-amino-5-hydroxymethylpyrimidine diphosphate -> Diphosphate + Thiamin monophosphate  (cytosol)
   Genes: Aeromonas_bestiarum_S6_bc6__testmultiplegenomes.RAST.CDS.4010

6. thiamine phosphate diphosphorylase, EC 2.5.1.3
   2 H+ + 2-Methyl-4-amino-5-hydroxymethylpyrimidine diphosphate + 2-(2-Carboxy-4-methylthiazol-5-yl)ethyl phosphate -> Diphosphate + CO2 + Thiamin monophosphate  (cytosol)
   Genes: Aeromonas_bestiarum_S6_bc6__testmultiplegenomes.RAST.CDS.4010

7. thiC gene name, EC 4.1.99.17
   S-Adenosyl-L-methionine + 5-amino-1-(5-phospho-D-ribosyl)imidazole <-> H+ + L-Methionine + Formate + 4-Amino-2-methyl-5-phosphomethylpyrimidine + 5'-Deoxyadenosine + Carbon monoxide  (cytosol)
   Genes: Aeromonas_bestiarum_S6_bc6__testmultiplegenomes.RAST.CDS.4009

8. 1 Deoxy D xylulose 5 phosphate pyruvate lyase carboxylating, EC 2.2.1.7
   H+ + Pyruvate + Glyceraldehyde 3-phosphate -> CO2 + 1-deoxy-D-xylulose 5-phosphate  (cytosol)
   Genes: Aeromonas_bestiarum_S6_bc6__testmultiplegenomes.RAST.CDS.2615

Subsystem: Thiamine metabolism